Organism: Pararhodospirillum photometricum DSM 122. Proteins placed by automatic annotation (unreviewed entries).

Member: phosphatidylglycerol--prolipoprotein diacylglyceryl transferase (EC 2.5.1.145). Genes: lgt (RSPPHO_00409, H6SNW3)
  L-cysteinyl-[prolipoprotein] + a 1,2-diacyl-sn-glycero-3-phospho-(1'-sn-glycerol) = an S-1,2-diacyl-sn-glyceryl-L-cysteinyl-[prolipoprotein] + sn-glycerol 1-phosphate + H(+) [RHEA:56712]

Pathway: lipoprotein biosynthesis (diacylglyceryl transfer) (protein modification) in Pararhodospirillum photometricum DSM 122.
